Organism: Vibrio fortis. Proteins placed by automatic annotation (unreviewed entries).

Sub-pathway: (S)-ureidoglycolate from allantoate (aminidohydrolase route)
Step 1 of 1: allantoicase (EC 3.5.3.4). Genes: alc (VFDL14_10405, A0A066UKA9)
  allantoate + H2O = (S)-ureidoglycolate + urea [RHEA:11016]

Not placed at a step:
Member: ureidoglycolate lyase (EC 4.3.2.3). Genes: allA (VFDL14_10400, A0A066UFV9)
  (S)-ureidoglycolate = urea + glyoxylate [RHEA:11304]

Pathway: (S)-allantoin degradation (nitrogen metabolism) in Vibrio fortis.
